Pathway: Fat digestion and absorption - Lipotes vexillifer (Yangtze River dolphin)
KEGG pathway lve04975
Organism: Lipotes vexillifer (Yangtze River dolphin) (Eukaryotes > Animals > Mammals > Artiodactyla)
Derived from the reference map by orthology, which does not show that the pathway is active here.
Class: Organismal Systems > Digestive system

Fat is an important energy source from food. More than 95% of dietary fat is long-chain triacylglycerols (TAG), the remaining being phospholipids (4.5%) and sterols. In the small intestine lumen, dietary TAG is hydrolyzed to fatty acids (FA) and monoacylglycerols (MAG) by pancreatic lipase. These products are then emulsified with the help of phospholipids (PL) and bile acids (BA) present in bile to form micelles. Free FAs and MAGs are taken up by the enterocyte where they are rapidly resynthesized in endoplasmic reticulum (ER) to form TAG. PLs from the diet as well as bile - mainly LPA - too are absorbed by the enterocyte and are acylated to form phosphatidic acid (PA), which is also converted into TAG. Absorbed cholesterol (CL) is acylated to cholesterol esters (CE). Within the ER, TAG joins CE and apolipoprotein B (ApoB) to form chylomicrons that enter circulation through the lymph.

Interactions and regulation (reference wiring, genes placed by orthology):
- Key: -> activation, -| inhibition, => induced expression, =| repressed expression, --- binding, -+- dissociation, ..> indirect effect, -/- lost interaction, ... state change.
- FABP2 --- Fatty acid
- FABP1 --- Fatty acid

Genes:
- ACAT1 (103069776): acetyl-CoA acetyltransferase, mitochondrial [K00626; EC 2.3.1.9]
- ACAT2 (103091665): acetyl-CoA acetyltransferase, cytosolic [K00626; EC 2.3.1.9]
- PLA2G12B (103069738): group XIIB secretory phospholipase A2-like protein isoform X1 [K01047; EC 3.1.1.4]
- PLA2G2D (103071759): group IID secretory phospholipase A2 [K01047; EC 3.1.1.4]
- PLA2G2E (103072041): group IIE secretory phospholipase A2 [K01047; EC 3.1.1.4]
- PLA2G2C (103072495): LOW QUALITY PROTEIN: phospholipase A2, group IIC [K01047; EC 3.1.1.4]
- PLA2G2F (103072760): LOW QUALITY PROTEIN: group IIF secretory phospholipase A2 [K01047; EC 3.1.1.4]
- PLA2G5 (103073038): calcium-dependent phospholipase A2 [K01047; EC 3.1.1.4]
- PLA2G10 (103075223): group 10 secretory phospholipase A2 [K01047; EC 3.1.1.4]
- PLA2G12A (103075665): group XIIA secretory phospholipase A2 [K01047; EC 3.1.1.4]
- 103079421: group XIIA secretory phospholipase A2-like [K01047; EC 3.1.1.4]
- PLA2G1B (103079728): phospholipase A2, major isoenzyme-like [K01047; EC 3.1.1.4]
- PLA2G3 (103088816): group 3 secretory phospholipase A2 [K01047; EC 3.1.1.4]
- PLPP3 (103068920): lipid phosphate phosphohydrolase 3 [K01080; EC 3.1.3.4, 3.1.3.113, 3.1.3.114, 3.1.3.115]
- PLPP1 (103077334): lipid phosphate phosphohydrolase 1 isoform X1 [K01080; EC 3.1.3.4, 3.1.3.113, 3.1.3.114, 3.1.3.115]
- PLPP2 (103089367): LOW QUALITY PROTEIN: lipid phosphate phosphohydrolase 2 [K01080; EC 3.1.3.4, 3.1.3.113, 3.1.3.114, 3.1.3.115]
- ABCA1 (103070957): ATP-binding cassette, subfamily A (ABC1), member 1 [K05641]
- ABCG5 (103081061): ATP-binding cassette, subfamily G (WHITE), member 5 (sterolin 1) [K05683]
- ABCG8 (103081330): ATP-binding cassette, subfamily G (WHITE), member 8 (sterolin 2) [K05684]
- CD36 (103080073): platelet glycoprotein 4 isoform X1 [K06259]
- SLC27A4 (103068426): solute carrier family 27 (fatty acid transporter), member 1/4 [K08745; EC 6.2.1.-]
- SLC27A1 (103078483): solute carrier family 27 (fatty acid transporter), member 1/4 [K08745; EC 6.2.1.-]
- FABP1 (103070063): fatty acid-binding protein, liver [K08750]
- FABP2 (103075866): fatty acid-binding protein 2, intestinal [K08751]
- APOA1 (103070222): apolipoprotein A-I [K08757]
- APOA4 (103070484): apolipoprotein A-IV [K08760]
- DGAT1 (103073062): diacylglycerol O-acyltransferase 1 [K11155; EC 2.3.1.20, 2.3.1.75, 2.3.1.76]
- DGAT2 (103075069): diacylglycerol O-acyltransferase 2 isoform X1 [K11160; EC 2.3.1.20, 2.3.1.75]
- CEL (103087076): bile salt-activated lipase [K12298; EC 3.1.1.3, 3.1.1.13]
- 103080863: uncharacterized protein LOC103080863 [K13509; EC 2.3.1.51]
- 103089330: LOW QUALITY PROTEIN: 1-acyl-sn-glycerol-3-phosphate acyltransferase beta-like [K13509; EC 2.3.1.51]
- AGPAT1 (103091658): 1-acyl-sn-glycerol-3-phosphate acyltransferase alpha [K13509; EC 2.3.1.51]
- SCARB1 (103074371): scavenger receptor class B member 1 isoform X1 [K13885]
- PNLIP (103078066): pancreatic triacylglycerol lipase [K14073; EC 3.1.1.3]
- PNLIPRP1 (103077786): inactive pancreatic lipase-related protein 1 [K14074; EC 3.1.1.3]
- PNLIPRP2 (103077335): pancreatic lipase-related protein 2 isoform X1 [K14075; EC 3.1.1.3]
- LIPF (103074853): gastric triacylglycerol lipase [K14452; EC 3.1.1.3]
- GOT2 (103079267): aspartate aminotransferase, mitochondrial isoform X1 [K14455; EC 2.6.1.1]
- MOGAT2 (103074779): LOW QUALITY PROTEIN: 2-acylglycerol O-acyltransferase 2 [K14457; EC 2.3.1.22]
- CLPS (103077037): colipase [K14460]
- NPC1L1 (103083362): Niemann-Pick C1-like protein 1 [K14461]
- APOB (103075761): LOW QUALITY PROTEIN: apolipoprotein B-100 [K14462]
- MTTP (103088209): microsomal triglyceride transfer protein large subunit [K14463]
